Organism: Marinobacter salinus. Proteins placed by automatic annotation (unreviewed entries).

Member: S-methyl-5'-thioinosine phosphorylase (EC 2.4.2.44). Genes: BKP64_03130 (A0A1D9GHZ0)
  S-methyl-5'-thioinosine + phosphate = 5-(methylsulfanyl)-alpha-D-ribose 1-phosphate + hypoxanthine [RHEA:30643]

Pathway: purine nucleoside salvage (purine metabolism) in Marinobacter salinus.
